Organism: Pseudoxanthomonas composti. Proteins placed by automatic annotation (unreviewed entries).

Sub-pathway: malonyl-CoA from acetyl-CoA
Step 1 of 1: biotin carboxylase (EC 6.3.4.14). Genes: accC (EPA99_13860, A0A4Q1JUK7)
  N(6)-biotinyl-L-lysyl-[protein] + hydrogencarbonate + ATP = N(6)-carboxybiotinyl-L-lysyl-[protein] + ADP + phosphate + H(+) [RHEA:13501]
Step 1 of 1: acetyl-CoA carboxytransferase (EC 2.1.3.15). Genes: accD (EPA99_10320, A0A4Q1JTY6), accA (EPA99_00830, A0A4Q1K1E0)
  N(6)-carboxybiotinyl-L-lysyl-[protein] + acetyl-CoA = N(6)-biotinyl-L-lysyl-[protein] + malonyl-CoA [RHEA:54728]

Pathway: malonyl-CoA biosynthesis (lipid metabolism) in Pseudoxanthomonas composti.
